Isoleucine, leucine, valine biosynthesis in Neisseria gonorrhoeae FA 1090

Genome GCF_000006845.1 (Betaproteobacteria); 11 of 11 orthologous groups present.

- IlvA, Threonine deaminase (COG1171; EC 4.3.1.19): NGO_RS02285 (WP_003687904.1, 508 aa)
- IlvB, Acetolactate synthase large subunit (COG0028; EC 2.2.1.6): NGO_RS06080 (WP_003692228.1, 575 aa)
- IlvH, Acetolactate synthase small subunit (COG0440; EC 2.2.1.6): NGO_RS06075 (WP_002212817.1, 163 aa)
- IlvC, Ketol-acid reductoisomerase (COG0059; EC 1.1.1.86): NGO_RS06065 (WP_003689683.1, 337 aa)
- IlvD, Dihydroxyacid dehydratase (COG0129; EC 4.2.1.9): NGO_RS03610 (WP_003691226.1, 611 aa), NGO_RS04040 (WP_003688598.1, 619 aa)
- LeuA, Isopropylmalate synthase (COG0119; EC 2.3.3.13): NGO_RS04200 (WP_010358189.1, 597 aa)
- LeuC, 3-isopropylmalate dehydratase large subunit (COG0065; EC 4.2.1.33): NGO_RS03415 (WP_010951104.1, 469 aa)
- LeuD, 3-isopropylmalate dehydratase small subunit (COG0066; EC 4.2.1.33): NGO_RS03405 (WP_010357988.1, 213 aa)
- IlvE, Branched-chain amino acid aminotransferase (COG0115; EC 2.6.1.42): NGO_RS08250 (WP_003689799.1, 332 aa), NGO_RS10705 (WP_010356232.1, 624 aa)
- AspB, Alanine aminotransferase (COG0436; EC 2.6.1.2): NGO_RS02370 (WP_003706584.1, 395 aa), NGO_RS05125 (WP_003695054.1, 404 aa)
- TyrB, Aromatic amino acid transferase (COG1448; EC 2.6.1.57): NGO_RS06595 (WP_003697336.1, 397 aa), NGO_RS07230 (WP_003705754.1, 396 aa)
